L-threonine biosynthesis in Haloechinothrix aidingensis

Class: Amino-acid biosynthesis. Proteins placed by automatic annotation (unreviewed entries).

Sub-pathway: L-threonine from L-aspartate
Step 1 of 5: aspartate kinase (EC 2.7.2.4). Genes: H0B56_17955 (A0A838ADQ1)
  L-aspartate + ATP = 4-phospho-L-aspartate + ADP [RHEA:23776]
Step 2 of 5: aspartate-semialdehyde dehydrogenase (EC 1.2.1.11). Genes: asd (H0B56_17950, A0A838ADY0)
  L-aspartate 4-semialdehyde + phosphate + NADP(+) = 4-phospho-L-aspartate + NADPH + H(+) [RHEA:24284]
Step 3 of 5: homoserine dehydrogenase (EC 1.1.1.3). Genes: H0B56_06635 (A0A837ZYF8)
  L-homoserine + NAD(+) = L-aspartate 4-semialdehyde + NADH + H(+) [RHEA:15757]
  L-homoserine + NADP(+) = L-aspartate 4-semialdehyde + NADPH + H(+) [RHEA:15761]
Step 4 of 5: homoserine kinase (EC 2.7.1.39). Genes: thrB (H0B56_06625, A0A838A9C8)
  L-homoserine + ATP = O-phospho-L-homoserine + ADP + H(+) [RHEA:13985]
Step 5 of 5: threonine synthase (EC 4.2.3.1). Genes: H0B56_06630 (A0A838A222)
  O-phospho-L-homoserine + H2O = L-threonine + phosphate [RHEA:10840]
